MapMan bin: Phytohormone action > cytokinin > conjugation and degradation
Species: Petunia axillaris
Database: MapMan bin assignment (PLAZA 5.0)
Identifier: 11.4.3
Parent bin: Phytohormone action > cytokinin
Child terms with annotated genes: Phytohormone action > cytokinin > conjugation and degradation > UDP-dependent glycosyl transferase (31); Phytohormone action > cytokinin > conjugation and degradation > cytokinin dehydrogenase (7)

Phytohormone action > cytokinin > conjugation and degradation > UDP-dependent glycosyl transferase (31):
Peaxi162Scf00002g00284, Peaxi162Scf00002g03214, Peaxi162Scf00050g00068, Peaxi162Scf00062g00110, Peaxi162Scf00062g00133, Peaxi162Scf00062g10014, Peaxi162Scf00069g00081, Peaxi162Scf00069g00091, Peaxi162Scf00109g01520, Peaxi162Scf00130g00063, Peaxi162Scf00130g00067, Peaxi162Scf00130g00071, Peaxi162Scf00130g00615, Peaxi162Scf00130g00619, Peaxi162Scf00130g00620, Peaxi162Scf00130g00716, Peaxi162Scf00130g00727, Peaxi162Scf00150g00072, Peaxi162Scf00176g00082, Peaxi162Scf00176g00111, Peaxi162Scf00185g00071, Peaxi162Scf00460g00089, Peaxi162Scf00502g00011, Peaxi162Scf00677g00035, Peaxi162Scf00677g00336,
Peaxi162Scf00757g00036, Peaxi162Scf00833g00001, Peaxi162Scf00898g00011, Peaxi162Scf01023g00010, Peaxi162Scf01023g00012, Peaxi162Scf01525g00002

Phytohormone action > cytokinin > conjugation and degradation > cytokinin dehydrogenase (7):
Peaxi162Scf00101g01910, Peaxi162Scf00130g00923, Peaxi162Scf00189g00922, Peaxi162Scf00498g00427, Peaxi162Scf00498g00537, Peaxi162Scf01115g00115, Peaxi162Scf01296g00111
